DTTP biosynthesis in Martelella lutilitoris

Class: Pyrimidine metabolism. Proteins placed by automatic annotation (unreviewed entries).

Member: thymidylate synthase (EC 2.1.1.45). Genes: thyA (FF124_16790, A0A5C4JMV3)
  dUMP + (6R)-5,10-methylene-5,6,7,8-tetrahydrofolate = 7,8-dihydrofolate + dTMP [RHEA:12104]
